EMBL GEMs Amycolatopsis methanolica 239: Energy Metabolism
Organism: Amycolatopsis methanolica 239
4 reactions and 4 genes.
The model file names no subsystems; reactions are grouped by the subsystem or pathway that their identifiers have in BiGG, VMH, KEGG or MetaCyc, so a group may be only a fragment of its pathway.

reaction | equation | compartment | EC | gene rule | PMID
FADMQOR: Menaquinone:FAD oxidoreductase | FADH2 + Menaquinone 8 -> FAD + Menaquinol 8 | cytosol | - | WP_017981170.1 and WP_017985644.1 and WP_017987413.1 | -
SUCD3: Succinate dehydrogenase cytochrome b | FADH2 + Ubiquinone -> FAD + Ubiquinol | cytosol | - | WP_017985339.1 | -
HYDFDN2r: Ferredoxin NADPH linked hydrogenase | 2 H2 + NADP+ + Ferredoxin (oxidized form 4:2) <-> 3 H+ + NADPH + Ferredoxin (reduced form 4:2) | cytosol | - | - | -
NADFADOR: NAD:FAD oxidoreductase | FADH2 + 2 NAD+ + Ferredoxin (reduced form 4:2) <-> FAD + 2 NADH + Ferredoxin (oxidized form 4:2) | cytosol | - | WP_017981170.1 and WP_017987413.1 | -

Genes: WP_017981170.1, WP_017985644.1, WP_017987413.1, WP_017985339.1